Ascorbate and aldarate metabolism - Roseiflexus sp. RS-1
KEGG pathway rrs00053
Organism: Roseiflexus sp. RS-1 (Prokaryotes > Bacteria > Chloroflexota > Roseiflexus)
Genes are placed on KEGG's reference pathway by orthology. The organism may not use every step.
Class: Metabolism > Carbohydrate metabolism

UDP-GlcA/GalA biosynthesis, UDP-Glc => UDP-GlcA => UDP-GalA (module M00999, complete in this genome)
1) UDP-glucose => UDP-glucuronate. UDP-glucose + H2O + 2 NAD+ <=> UDP-glucuronate + 2 NADH + 2 H+ (R00286, EC 1.1.1.22). Catalysed by UDPglucose 6-dehydrogenase: RoseRS_1617.
2) UDP-glucuronate <=> UDP-D-galacturonate (R01385, EC 5.1.3.6). Catalysed by UDP-glucuronate 4-epimerase: RoseRS_3581, RoseRS_0359.

Further reactions
* L-Gulonate <=> L-Gulono-1,4-lactone. L-Gulono-1,4-lactone + H2O <=> L-Gulonate (R02933, EC 3.1.1.17). Catalysed by gluconolactonase: RoseRS_2498.
* L-Xylulose 5-phosphate => L-Ribulose 5-phosphate. L-Ribulose 5-phosphate <=> L-Xylulose 5-phosphate (R03244, EC 5.1.3.22). Catalysed by L-ribulose-5-phosphate 3-epimerase: RoseRS_1229.
* L-Galactose => L-Galactono-1,4-lactone. L-Galactose + NAD+ <=> L-Galactono-1,4-lactone + NADH + H+ (R07675, EC 1.1.1.122). Catalysed by D-threo-aldose 1-dehydrogenase: RoseRS_3434.
* D-Glucuronolactone <=> D-Glucarate. D-Glucuronolactone + NAD+ + 2 H2O <=> D-Glucarate + NADH + H+ (R02957, EC 1.2.1.3). Catalysed by aldehyde dehydrogenase (NAD+): RoseRS_0265.
* 2,5-Dioxopentanoate <=> 2-Oxoglutarate. 2,5-Dioxopentanoate + NADP+ + H2O <=> 2-Oxoglutarate + NADPH + H+ (R00264, EC 1.2.1.3). Catalysed by aldehyde dehydrogenase (NAD+): RoseRS_0265.

Modules complete in this genome
* UDP-GlcA/GalA biosynthesis, UDP-Glc => UDP-GlcA => UDP-GalA (M00999)
